# Pentose and glucuronate interconversions - Aeromonas schubertii
KEGG pathway asr00040
Organism: Aeromonas schubertii (Prokaryotes > Bacteria > other Gammaproteobacteria > Aeromonas)
The steps and any description are KEGG's general ones. This genome's genes are matched to them by orthology.
Only part of this genome's gene assignments is listed here.
Class: Metabolism > Carbohydrate metabolism

## Reactions
- UDP-glucose <=> UDP-glucuronate. UDP-glucose + H2O + 2 NAD+ <=> UDP-glucuronate + 2 NADH + 2 H+ (R00286, EC 1.1.1.22). Catalysed by UDPglucose 6-dehydrogenase: udg (WL1483_1988).
- D-Glucose 1-phosphate => UDP-glucose. UTP + D-Glucose 1-phosphate <=> Diphosphate + UDP-glucose (R00289, EC 2.7.7.9). Catalysed by UTP--glucose-1-phosphate uridylyltransferase: galU (WL1483_2682).
- D-Ribulose 5-phosphate <=> D-Xylulose 5-phosphate (R01529, EC 5.1.3.1). Catalysed by ribulose-phosphate 3-epimerase: rpe (WL1483_3061).
